Reactive oxygen species (ROS) homeostasis

Organism: Oryza longistaminata
Source: Plant Reactome R-OLO-9607141

Inferred computationally, by protein orthology, from the curated rice pathway; names of forms and residue numbers follow that pathway's proteins.

Part of: Detoxification; Root angle formation: elongation and curvature response
Child pathways:
- Generation of superoxide radicals
- Removal of superoxide radicals

Genes (sub-pathways included) (11): KN538919.1_FG012, KN538933.1_FG004, KN538985.1_FG021, KN539124.1_FG002, KN539267.1_FG005, KN539349.1_FG008, KN539617.1_FG012, KN539865.1_FG008, KN540144.1_FG006, KN541021.1_FG001, KN542320.1_FG002
Oryza sativa Japonica Group genes: CPK13, CPK5, RBOHE, RBOHF